Pathway: ATP-dependent chromatin remodeling - Trachemys scripta elegans (red-eared slider)
KEGG pathway tst03082
Organism: Trachemys scripta elegans (red-eared slider) (Eukaryotes > Animals > Reptiles > Testudines)
The steps and any description are KEGG's general ones. This genome's genes are matched to them by orthology.
Class: Genetic Information Processing > Chromosome

Genes:
POLE3 (117889321): DNA polymerase epsilon subunit 3 isoform X1 [K02326; EC 2.7.7.7]
RUVBL1 (117880620): ruvB-like 1 [K04499; EC 5.6.2.4]
UCHL5 (117881276): ubiquitin carboxyl-terminal hydrolase isozyme L5 isoform X1 [K05610; EC 3.4.19.12]
ACTL8 (117867995): actin-like protein 8 [K05692]
ACTBL2 (117879462): LOW QUALITY PROTEIN: beta-actin-like protein 2 [K05692]
117883668: actin, cytoplasmic type 5-like [K05692]
ACTB (117883704): actin, cytoplasmic 1 [K05692]
117884503: actin, cytoplasmic type 5 [K05692]
ACTG1 (117887319): actin, cytoplasmic 2 [K05692]
HDAC1 (117868209): histone deacetylase 1 [K06067; EC 3.5.1.98]
HDAC2 (117875014): histone deacetylase 2 isoform X1 [K06067; EC 3.5.1.98]
TRRAP (117884532): transformation/transcription domain-associated protein isoform X1 [K08874]
YY1 (117876147): transcriptional repressor protein YY1 isoform X1 [K09201]
RBBP4 (117868222): histone-binding protein RBBP4 [K10752]
117885155: late histone H2A.2.2-like [K11251]
KAT5 (117880187): histone acetyltransferase KAT5 [K11304; EC 2.3.1.48]
ING3 (117876424): inhibitor of growth protein 3 [K11319]
117887974: E1A-binding protein p400 [K11320; EC 5.6.2.-]
117881494: bromodomain-containing protein 8 [K11321]
BRD8 (117881786): bromodomain-containing protein 8 [K11321]
EPC1 (117872077): enhancer of polycomb-like protein [K11322]
EPC2 (117884712): enhancer of polycomb-like protein [K11322]
DMAP1 (117881495): DNA methyltransferase 1-associated protein 1 [K11324]
MORF4L1 (117883874): mortality factor 4-like protein 1 isoform X1 [K11339]
ACTL6A (117882486): actin-like protein 6A [K11340]
YEATS4 (117877762): YEATS domain-containing protein 4 [K11341]
MEAF6 (117868278): chromatin modification-related protein EAF6 [K11344]
MBD2 (117879068): methyl-CpG-binding domain protein 2 [K11590]
MBD3 (117868899): methyl-CpG-binding domain protein 3 [K11591]
CHD3 (117869983): chromodomain-helicase-DNA-binding protein 3 [K11642; EC 5.6.2.-]
CHD4 (117885934): chromodomain-helicase-DNA-binding protein 4 [K11643; EC 5.6.2.-]
SMARCA2 (117879673): SWI/SNF-related matrix-associated actin-dependent regulator of chromatin subfamily A member 2/4 [K11647; EC 5.6.2.-]
SMARCA4 (117888519): SWI/SNF-related matrix-associated actin-dependent regulator of chromatin subfamily A member 2/4 [K11647; EC 5.6.2.-]
SMARCB1 (117887914): SWI/SNF-related matrix-associated actin-dependent regulator of chromatin subfamily B member 1 [K11648]
SMARCC1 (117871902): SWI/SNF-related matrix-associated actin-dependent regulator of chromatin subfamily C [K11649]
SMARCC2 (117888775): SWI/SNF-related matrix-associated actin-dependent regulator of chromatin subfamily C [K11649]
SMARCD2 (117869146): SWI/SNF-related matrix-associated actin-dependent regulator of chromatin subfamily D [K11650]
SMARCD3 (117873945): SWI/SNF-related matrix-associated actin-dependent regulator of chromatin subfamily D [K11650]
SMARCD1 (117888814): SWI/SNF-related matrix-associated actin-dependent regulator of chromatin subfamily D [K11650]
SMARCE1 (117869184): SWI/SNF-related matrix-associated actin-dependent regulator of chromatin subfamily E member 1 [K11651]
ARID1A (117868132): AT-rich interactive domain-containing protein 1 [K11653]
ARID1B (117874812): AT-rich interactive domain-containing protein 1 [K11653]
SMARCA5 (117877934): SWI/SNF-related matrix-associated actin-dependent regulator of chromatin subfamily A member 5 [K11654; EC 5.6.2.-]
BAZ1A (117876445): bromodomain adjacent to zinc finger domain protein 1A [K11655]
CHRAC1 (117873843): chromatin accessibility complex protein 1 [K11656]
RSF1 (117871275): remodeling and spacing factor 1 [K11657]
BAZ1B (117867348): bromodomain adjacent to zinc finger domain protein 1B [K11658]
RBBP7 (117869374): histone-binding protein RBBP7 [K11659]
MTA3 (117874396): metastasis-associated protein MTA [K11660]
MTA2 (117880019): metastasis-associated protein MTA [K11660]
MTA1 (117881178): metastasis-associated protein MTA [K11660]
SRCAP (117876226): helicase SRCAP/SWR1 [K11661; EC 5.6.2.-]
ACTR6 (117878881): actin-related protein 6 [K11662]
VPS72 (117869676): vacuolar protein sorting-associated protein 72 [K11664]
INO80 (117876753): chromatin-remodeling ATPase INO80 [K11665; EC 5.6.2.-]
INO80C (117872668): INO80 complex subunit C [K11667]
INO80D (117884996): INO80 complex subunit D [K11668]
TFPT (117870525): TCF3 fusion partner [K11670]
NFRKB (117868543): nuclear factor related to kappa-B-binding protein [K11671]
ACTR5 (117885953): actin-related protein 5 [K11672]
ACTR8 (117879990): actin-related protein 8 [K11673]
MCRS1 (117889091): microspherule protein 1 [K11674]
BRD7 (117886429): bromodomain-containing protein 7 [K11723]
SMARCA1 (117882608): SWI/SNF-related matrix-associated actin-dependent regulator of chromatin subfamily A member 1 [K11727; EC 5.6.2.-]
BPTF (117887824): nucleosome-remodeling factor subunit BPTF [K11728]
PBRM1 (117880846): protein polybromo-1 [K11757]
ARID2 (117877155): AT-rich interactive domain-containing protein 2 [K11765]
DPF2 (117879993): zinc finger protein ubi-d4 isoform X1 [K13196]
BAZ2A (117888435): bromodomain adjacent to zinc finger domain protein 2A [K15224]
SS18 (117873429): protein SSXT [K15623]
SS18L1 (117885990): protein SSXT [K15623]
BRD9 (117871744): bromodomain-containing protein 9 [K22184]
PHF10 (117874748): BRG1-associated factor 45A [K22197]
DPF3 (117876827): zinc finger protein neuro-d4/cer-d4 [K22198]
GATAD2A (117868791): transcriptional repressor p66 [K23194]
GATAD2B (117888543): transcriptional repressor p66 [K23194]
PHF6 (117882631): PHD finger protein 6 isoform X1 [K23310]
BCL7B (117867424): B-cell CLL/lymphoma 7 protein [K25605]
BCL7A (117887992): B-cell CLL/lymphoma 7 protein [K25605]
BICRA (117888544): BRD4-interacting chromatin-remodeling complex-associated protein [K25612]
117882678: cat eye syndrome critical region protein 2 [K25830]
BAZ2B (117884835): bromodomain adjacent to zinc finger domain protein 2B [K26167]
CDK2AP1 (117888260): cyclin-dependent kinase 2-associated protein 1 [K26454]
